Organism: Kytococcus sedentarius DSM 20547. Proteins placed by automatic annotation (unreviewed entries).

Other members. Genes: lspA (Ksed_25760, C7NGC8), lspA (Ksed_16470, C7NIM4)

Pathway: lipoprotein biosynthesis (signal peptide cleavage) (protein modification) in Kytococcus sedentarius DSM 20547.
